Amino acid metabolism > biosynthesis > glutamate family > glutamate-derived amino acids > ornithine
Zostera marina, MapMan bin assignment (PLAZA 5.0)

Identifier: 4.1.1.1.1
Parent bin: Amino acid metabolism > biosynthesis > glutamate family > glutamate-derived amino acids
Child terms with annotated genes: Amino acid metabolism > biosynthesis > glutamate family > glutamate-derived amino acids > ornithine > N-acetylglutamate synthase (2); Amino acid metabolism > biosynthesis > glutamate family > glutamate-derived amino acids > ornithine > N-acetylglutamate kinase (2); Amino acid metabolism > biosynthesis > glutamate family > glutamate-derived amino acids > ornithine > N-acetylglutamate-5-phosphate reductase (2); Amino acid metabolism > biosynthesis > glutamate family > glutamate-derived amino acids > ornithine > N2-acetylornithine aminotransferase (1); Amino acid metabolism > biosynthesis > glutamate family > glutamate-derived amino acids > ornithine > N2-acetylornithine:glutamate acetyltransferase (1); Amino acid metabolism > biosynthesis > glutamate family > glutamate-derived amino acids > ornithine > N2-acetylornithine deacetylase (1)

Amino acid metabolism > biosynthesis > glutamate family > glutamate-derived amino acids > ornithine > N-acetylglutamate synthase (2):
Zosma03g02450, Zosma04g03230

Amino acid metabolism > biosynthesis > glutamate family > glutamate-derived amino acids > ornithine > N-acetylglutamate kinase (2):
- Zosma02g05870
- Zosma06g08700

Amino acid metabolism > biosynthesis > glutamate family > glutamate-derived amino acids > ornithine > N-acetylglutamate-5-phosphate reductase (2):
Zosma01g28860, Zosma07g02990

Amino acid metabolism > biosynthesis > glutamate family > glutamate-derived amino acids > ornithine > N2-acetylornithine aminotransferase (1):
- Zosma03g00530

Amino acid metabolism > biosynthesis > glutamate family > glutamate-derived amino acids > ornithine > N2-acetylornithine:glutamate acetyltransferase (1):
Zosma01g32150

Amino acid metabolism > biosynthesis > glutamate family > glutamate-derived amino acids > ornithine > N2-acetylornithine deacetylase (1):
- Zosma01g00050
